L-histidine degradation into L-glutamate in Thetidibacter halocola

Class: Amino-acid degradation. Proteins placed by automatic annotation (unreviewed entries).

Sub-pathway: N-formimidoyl-L-glutamate from L-histidine
Step 1 of 3: histidine ammonia-lyase (EC 4.3.1.3). Genes: hutH (KB874_07910, A0A8J7WEU6)
  L-histidine = trans-urocanate + NH4(+) [RHEA:21232]
Step 2 of 3: urocanate hydratase (EC 4.2.1.49). Genes: hutU (KB874_07900, A0A8J7WE58)
  4-imidazolone-5-propanoate = trans-urocanate + H2O [RHEA:13101]
Step 3 of 3: imidazolonepropionase (EC 3.5.2.7). Genes: hutI (KB874_07915, A0A8J7WF73)
  4-imidazolone-5-propanoate + H2O = N-formimidoyl-L-glutamate [RHEA:23660]
